XMP biosynthesis via de novo pathway in Boseongicola aestuarii

Class: Purine metabolism. Proteins placed by automatic annotation (unreviewed entries).

Sub-pathway: XMP from IMP
Step 1 of 1: IMP dehydrogenase (EC 1.1.1.205). Genes: guaB (BOA8489_00234, A0A238IWU0)
  IMP + NAD(+) + H2O = XMP + NADH + H(+) [RHEA:11708]
